# RNA biosynthesis > RNA polymerase II-dependent transcription > transcription elongation > ELONGATOR transcription elongation complex > component ELP2

Organism: Marchantia polymorpha
Source: MapMan bin assignment (PLAZA 5.0)

Genes assigned to this bin (1):
- Mapoly0064s0032

Identifier: 15.3.5.2.2
Parent bin: RNA biosynthesis > RNA polymerase II-dependent transcription > transcription elongation > ELONGATOR transcription elongation complex
